A KEGG organism pathway
Organism: Luteolibacter luteus (Prokaryotes > Bacteria > Verrucomicrobiota > Luteolibacter)
Genes are placed on KEGG's reference pathway by orthology. The organism may not use every step.

[Reaction sequence 1]
1) Pyruvate + Thiamin diphosphate => 2-(alpha-Hydroxyethyl)thiamine diphosphate. Pyruvate + Thiamin diphosphate <=> 2-(alpha-Hydroxyethyl)thiamine diphosphate + CO2 (R00014, EC 1.2.4.1). Catalysed by pyruvate dehydrogenase E1 component subunit alpha: pdhA (HHL09_12700); pyruvate dehydrogenase E1 component subunit beta: HHL09_12695.
2) 2-(alpha-Hydroxyethyl)thiamine diphosphate + Enzyme N6-(lipoyl)lysine <=> [Dihydrolipoyllysine-residue acetyltransferase] S-acetyldihydrolipoyllysine + Thiamin diphosphate (R03270, EC 1.2.4.1). Catalysed by pyruvate dehydrogenase E1 component subunit alpha: pdhA; pyruvate dehydrogenase E1 component subunit beta: HHL09_12695.
3) [Dihydrolipoyllysine-residue acetyltransferase] S-acetyldihydrolipoyllysine <=> Acetyl-CoA + Enzyme N6-(dihydrolipoyl)lysine. Acetyl-CoA + Enzyme N6-(dihydrolipoyl)lysine <=> CoA + [Dihydrolipoyllysine-residue acetyltransferase] S-acetyldihydrolipoyllysine (R02569, EC 2.3.1.12). Catalysed by pyruvate dehydrogenase E2 component (dihydrolipoyllysine-residue acetyltransferase): HHL09_12680.
Alternative to steps 1-3: Pyruvate => Acetyl-CoA. Pyruvate + CoA + NAD+ <=> Acetyl-CoA + CO2 + NADH + H+ (R00209, EC 1.2.1.104). Catalysed by pyruvate dehydrogenase E1 component subunit alpha: pdhA; pyruvate dehydrogenase E1 component subunit beta: HHL09_12695; dihydrolipoyl dehydrogenase: lpdA (HHL09_12925); pyruvate dehydrogenase E2 component (dihydrolipoyllysine-residue acetyltransferase): HHL09_12680.
4) Enzyme N6-(dihydrolipoyl)lysine <=> Enzyme N6-(lipoyl)lysine. Enzyme N6-(dihydrolipoyl)lysine + NAD+ <=> Enzyme N6-(lipoyl)lysine + NADH + H+ (R07618, EC 1.8.1.4). Catalysed by dihydrolipoyl dehydrogenase: lpdA.

[Reaction sequence 2]
1) Acetyl-CoA <=> Acetyl phosphate. Acetyl-CoA + Orthophosphate <=> CoA + Acetyl phosphate (R00230, EC 2.3.1.8). Catalysed by phosphate acetyltransferase: HHL09_19160.
2) Acetyl phosphate <=> Acetate. ATP + Acetate <=> ADP + Acetyl phosphate (R00315, EC 2.7.2.1). Catalysed by acetate kinase: HHL09_07810.

[Reaction sequence 3]
1) Phosphoenolpyruvate + CO2 => Oxaloacetate. Orthophosphate + Oxaloacetate <=> H2O + Phosphoenolpyruvate + CO2 (R00345, EC 4.1.1.31). Catalysed by phosphoenolpyruvate carboxylase: HHL09_16545.
2) Oxaloacetate <=> (S)-Malate. (S)-Malate + NAD+ <=> Oxaloacetate + NADH + H+ (R00342, EC 1.1.1.37). Catalysed by malate dehydrogenase: HHL09_22675.

[Further reactions]
Pyruvate <=> Phosphoenolpyruvate. ATP + Pyruvate + Orthophosphate <=> AMP + Phosphoenolpyruvate + Diphosphate (R00206, EC 2.7.9.1). Catalysed by pyruvate, orthophosphate dikinase: HHL09_16000.
Phosphoenolpyruvate => Pyruvate. ATP + Pyruvate <=> ADP + Phosphoenolpyruvate (R00200, EC 2.7.1.40). Catalysed by pyruvate kinase: pyk (HHL09_01435).
Acetyl phosphate => Acetate. Acetyl phosphate + H2O <=> Acetate + Orthophosphate (R00317, EC 3.6.1.7). Catalysed by acylphosphatase: HHL09_07600.
Acetate <=> Acetyl adenylate. ATP + Acetate <=> Diphosphate + Acetyl adenylate (R00316, EC 6.2.1.1). Catalysed by acetyl-CoA synthetase: acs (HHL09_18950).
Acetyl adenylate <=> Acetyl-CoA. Acetyl adenylate + CoA <=> AMP + Acetyl-CoA (R00236, EC 6.2.1.1). Catalysed by acetyl-CoA synthetase: acs.
Acetyl-CoA => Acetoacetyl-CoA. 2 Acetyl-CoA <=> CoA + Acetoacetyl-CoA (R00238, EC 2.3.1.9). Catalysed by acetyl-CoA C-acetyltransferase: HHL09_18730.
Pyruvate => Oxaloacetate. ATP + Pyruvate + HCO3- <=> ADP + Orthophosphate + Oxaloacetate (R00344, EC 6.4.1.1). Catalysed by pyruvate carboxylase: HHL09_25750.
Acetyl-CoA => Malonyl-CoA. ATP + Acetyl-CoA + HCO3- <=> ADP + Orthophosphate + Malonyl-CoA (R00742, EC 6.4.1.2). Catalysed by acetyl-CoA carboxylase, biotin carboxylase subunit: accC (HHL09_12170); acetyl-CoA carboxylase carboxyl transferase subunit alpha: HHL09_01805; acetyl-CoA carboxylase carboxyl transferase subunit beta: HHL09_21940; acetyl-CoA carboxylase biotin carboxyl carrier protein: accB (HHL09_12175).
Acetyl-CoA => alpha-Isopropylmalate. alpha-Isopropylmalate + CoA <=> Acetyl-CoA + 3-Methyl-2-oxobutanoic acid + H2O (R01213, EC 2.3.3.13). Catalysed by 2-isopropylmalate synthase: leuA (HHL09_12435), HHL09_17155.
(R)-Lactate <=> Pyruvate. (R)-Lactate + NAD+ <=> Pyruvate + NADH + H+ (R00704, EC 1.1.1.28). Catalysed by D-lactate dehydrogenase: HHL09_07830.
Oxaloacetate <=> Phosphoenolpyruvate. ATP + Oxaloacetate <=> ADP + Phosphoenolpyruvate + CO2 (R00341, EC 4.1.1.49). Catalysed by phosphoenolpyruvate carboxykinase (ATP): pckA (HHL09_07850).
Phosphoenolpyruvate => Pyruvate. Nucleoside triphosphate + Pyruvate <=> NDP + Phosphoenolpyruvate (R02320, EC 2.7.1.40). Catalysed by pyruvate kinase: pyk.
Oxaloacetate <=> Phosphoenolpyruvate. GTP + Oxaloacetate <=> GDP + Phosphoenolpyruvate + CO2 (R00431, EC 4.1.1.32). Catalysed by phosphoenolpyruvate carboxykinase (GTP): HHL09_15625.
Oxaloacetate <=> Phosphoenolpyruvate. ITP + Oxaloacetate <=> IDP + Phosphoenolpyruvate + CO2 (R00726, EC 4.1.1.32). Catalysed by phosphoenolpyruvate carboxykinase (GTP): HHL09_15625.
(S)-Malate <=> Fumarate. (S)-Malate <=> Fumarate + H2O (R01082, EC 4.2.1.2). Catalysed by fumarate hydratase, class I: HHL09_05060; fumarate hydratase, class II: HHL09_05095.
(S)-Malate <=> Oxaloacetate. (S)-Malate + FAD <=> Oxaloacetate + FADH2 (R01257, EC 1.1.5.4). Catalysed by malate dehydrogenase (quinone): HHL09_03185, mqo (HHL09_23105).
(S)-Lactate <=> Pyruvate. (S)-Lactate + NAD+ <=> Pyruvate + NADH + H+ (R00703, EC 1.1.1.27). Catalysed by L-lactate dehydrogenase: HHL09_21470.
Ethanol <=> Acetaldehyde. Ethanol + NADP+ <=> Acetaldehyde + NADPH + H+ (R00746, EC 1.1.1.2). Catalysed by alcohol dehydrogenase (NADP+): HHL09_06615; alcohol/geraniol dehydrogenase (NADP+): HHL09_04240; alcohol dehydrogenase (NADP+): HHL09_08895.
Acetaldehyde <=> Acetate. Acetaldehyde + NAD+ + H2O <=> Acetate + NADH + H+ (R00710, EC 1.2.1.3). Catalysed by aldehyde dehydrogenase (NAD+): HHL09_08730.
Ethanol <=> Acetaldehyde. Ethanol + NAD+ <=> Acetaldehyde + NADH + H+ (R00754, EC 1.1.1.1). Catalysed by alcohol dehydrogenase, propanol-preferring: HHL09_18995.
(R)-S-Lactoylglutathione => (R)-Lactate. (R)-S-Lactoylglutathione + H2O <=> Glutathione + (R)-Lactate (R01736, EC 3.1.2.6). Catalysed by hydroxyacylglutathione hydrolase: HHL09_24445, HHL09_01990.
(R)-S-Lactoylglutathione <=> Methylglyoxal. (R)-S-Lactoylglutathione <=> Glutathione + Methylglyoxal (R02530, EC 4.4.1.5). Catalysed by lactoylglutathione lyase: HHL09_12030, HHL09_12795.

This pathway is Pyruvate metabolism - Luteolibacter luteus.
KEGG pathway luo00620
Class: Metabolism > Carbohydrate metabolism

[Modules complete in this genome]
Phosphate acetyltransferase-acetate kinase pathway, acetyl-CoA => acetate (M00579)
CAM (Crassulacean acid metabolism), dark (M00168)
Pyruvate oxidation, pyruvate => acetyl-CoA (M00307)
